RNA processing > RNA modification > thiolation > CTU1-URM1 pathway > adenylyltransferase (CNX5)
Beta vulgaris, MapMan bin assignment (PLAZA 5.0)

Identifier: 16.5.5.1.3
Parent bin: RNA processing > RNA modification > thiolation > CTU1-URM1 pathway

Genes assigned to this bin (1):
- EL10Ac4g07745
